Organism: Acer truncatum
Source: MapMan bin assignment (PLAZA 5.0)

Genes assigned to this bin (2):
- Atru.chr11.1568
- Atru.chr5.215

MapMan bin: Cytoskeleton organisation > actin and tubulin folding > CCT chaperonin folding complex > subunit alpha (CCT1)
Identifier: 20.3.1.1
Parent bin: Cytoskeleton organisation > actin and tubulin folding > CCT chaperonin folding complex
